L-valine biosynthesis in Martinezella hainanensis

Class: Amino-acid biosynthesis. Proteins placed by automatic annotation (unreviewed entries).

Sub-pathway: L-valine from pyruvate
Step 1 of 4: acetolactate synthase (EC 2.2.1.6). Genes: GA0061100_101307 (A0A1C3TYM0), GA0061100_101308 (A0A1C3TYM5)
  2 pyruvate + H(+) = (2S)-2-acetolactate + CO2 [RHEA:25249]
Step 2 of 4: ketol-acid reductoisomerase (NADP(+)) (EC 1.1.1.86); ketol-acid reductoisomerase [NAD(P)(+)] (EC 1.1.1.383). Genes: ilvC (GA0061100_101281, A0A1C3TYB7)
  (2R)-2,3-dihydroxy-3-methylbutanoate + NADP(+) = (2S)-2-acetolactate + NADPH + H(+) [RHEA:22068]
  (2R,3R)-2,3-dihydroxy-3-methylpentanoate + NADP(+) = (S)-2-ethyl-2-hydroxy-3-oxobutanoate + NADPH + H(+) [RHEA:13493]
Step 3 of 4: dihydroxy-acid dehydratase (EC 4.2.1.9). Genes: ilvD (GA0061100_102544, A0A1C3UL76)
  (2R,3R)-2,3-dihydroxy-3-methylpentanoate = (S)-3-methyl-2-oxopentanoate + H2O [RHEA:27694]
  (2R)-2,3-dihydroxy-3-methylbutanoate = 3-methyl-2-oxobutanoate + H2O [RHEA:24809]
Step 4 of 4: branched-chain-amino-acid transaminase (EC 2.6.1.42). Genes: GA0061100_1011048 (A0A1C3U9W8)
  L-leucine + 2-oxoglutarate = 4-methyl-2-oxopentanoate + L-glutamate [RHEA:18321]
  L-valine + 2-oxoglutarate = 3-methyl-2-oxobutanoate + L-glutamate [RHEA:24813]
  L-isoleucine + 2-oxoglutarate = (S)-3-methyl-2-oxopentanoate + L-glutamate [RHEA:24801]
